Pathway: Aminobenzoate degradation - Sedimenticola thiotaurini
KEGG pathway seds00627
Organism: Sedimenticola thiotaurini (Prokaryotes > Bacteria > other Gammaproteobacteria > Sedimenticola)
The steps and any description are KEGG's general ones. This genome's genes are matched to them by orthology.
Class: Metabolism > Xenobiotics biodegradation and metabolism

[Reactions]
  Benzoyl phosphate => Benzoate. Benzoyl phosphate + H2O <=> Benzoate + Orthophosphate (R01421, EC 3.6.1.7). Catalysed by acylphosphatase: AAY24_08025.
  Phenol => 4-Hydroxybenzoate. 4-Hydroxybenzoate <=> Phenol + CO2 (R01238, EC 4.1.1.61). Catalysed by flavin prenyltransferase: AAY24_11050.
  Crotonoyl-CoA => (S)-3-Hydroxybutanoyl-CoA. (S)-3-Hydroxybutanoyl-CoA <=> Crotonoyl-CoA + H2O (R03026, EC 4.2.1.17). Catalysed by enoyl-CoA hydratase: AAY24_10205.
  Links 4-Nitrobenzoate and 4-Hydroxylaminobenzoate. 4-Nitrobenzoate + 2 NADPH + 2 H+ <=> 4-Hydroxylaminobenzoate + 2 NADP+ + H2O (R13557, EC 1.7.1.-). Catalysed by 4-nitrobenzoate reductase: AAY24_02795.
